Sulfur metabolism - Candidatus Protochlamydia naegleriophila
KEGG pathway pnl00920
Organism: Candidatus Protochlamydia naegleriophila (Prokaryotes > Bacteria > Chlamydiota > Protochlamydia)
Derived from the reference map by orthology, which does not show that the pathway is active here.
Class: Metabolism > Energy metabolism

Reactions:
  Sulfite <=> Hydrogen sulfide. Hydrogen sulfide + 3 NADP+ + 3 H2O <=> Sulfite + 3 NADPH + 3 H+ (R00858, EC 1.8.1.2). Catalysed by sulfite reductase (NADPH) flavoprotein alpha-component: cysJ (PNK_0230).
  O-Acetyl-L-serine + Hydrogen sulfide => L-Cysteine. O-Acetyl-L-serine + Hydrogen sulfide <=> L-Cysteine + Acetate (R00897, EC 2.5.1.47). Catalysed by cysteine synthase: cysK (PNK_0514).
  Thiosulfate => Tetrathionate. 2 Thiosulfate + 2 Ferricytochrome c <=> Tetrathionate + 2 Ferrocytochrome c (R00029, EC 1.8.2.2). Catalysed by thiosulfate dehydrogenase: PNK_1194.

Other genes on the map:
  ssuA (PNK_2346): Putative aliphatic sulfonates-binding protein [K15553]
  PNK_2344: ABC-type transporter, permease subunit [K15554]
  PNK_2345: ABC transporter ATP-binding protein [K15555; EC 7.6.2.14]
